A KEGG organism pathway
Organism: Gulosibacter sediminis (Prokaryotes > Bacteria > Actinomycetota > Gulosibacter)
The steps and any description are KEGG's general ones. This genome's genes are matched to them by orthology.

## Reaction sequence 1
1. L-Serine => O-Acetyl-L-serine. L-Serine + Acetyl-CoA <=> O-Acetyl-L-serine + CoA (R00586, EC 2.3.1.30). Catalysed by serine O-acetyltransferase: cysE (M3M28_05530).
2. O-Acetyl-L-serine + Hydrogen sulfide => L-Cysteine. O-Acetyl-L-serine + Hydrogen sulfide <=> L-Cysteine + Acetate (R00897, EC 2.5.1.47). Catalysed by cysteine synthase: cysK (M3M28_05535).

## Further reactions
* O-Succinyl-L-homoserine + Hydrogen sulfide => Succinate + L-Homocysteine. O-Succinyl-L-homoserine + Hydrogen sulfide <=> L-Homocysteine + Succinate (R01288, EC 2.5.1.48). Catalysed by cystathionine gamma-synthase: metB (M3M28_05765).
* Thiosulfate => Sulfite. Thiosulfate + Cyanide ion <=> Sulfite + Thiocyanate (R01931, EC 2.8.1.1). Catalysed by thiosulfate/3-mercaptopyruvate sulfurtransferase: M3M28_07035.
* L-Homoserine => O-Succinyl-L-homoserine. Succinyl-CoA + L-Homoserine <=> CoA + O-Succinyl-L-homoserine (R01777, EC 2.3.1.46). Catalysed by homoserine O-acetyltransferase/O-succinyltransferase: M3M28_05440.
* Alkanesulfonate => Sulfite. Alkanesulfonate + Reduced FMN + Oxygen <=> Aldehyde + FMN + Sulfite + H2O (R07210, EC 1.14.14.5). Catalysed by FMN reductase: M3M28_07530.
* Dimethyl sulfone => Methanesulfonic acid. Dimethyl sulfone + 2 Reduced FMN + 2 Oxygen <=> Methanesulfonic acid + Formaldehyde + 2 FMN + 2 H2O (R10203, EC 1.14.14.35). Catalysed by dimethylsulfone monooxygenase: M3M28_02190.
* Methanesulfonic acid => Sulfite. Methanesulfonic acid + Reduced FMN + Oxygen <=> FMN + Sulfite + H2O + Formaldehyde (R10206, EC 1.14.14.34, 1.14.14.5). Catalysed by FMN reductase: M3M28_07530.

## Other genes on the map
* M3M28_00110: ABC transporter substrate-binding protein [K15553]
* M3M28_00105: ABC transporter permease [K15554]
* M3M28_00100: ABC transporter ATP-binding protein [K15555; EC 7.6.2.14]

Name of this pathway: Sulfur metabolism - Gulosibacter sediminis
KEGG pathway gsd00920
Class: Metabolism > Energy metabolism

## Modules complete in this genome
* Cysteine biosynthesis, serine => cysteine (M00021)
